A KEGG organism pathway
Organism: Mariluticola halotolerans (Prokaryotes > Bacteria > Alphaproteobacteria > Mariluticola)
Derived from the reference map by orthology, which does not show that the pathway is active here.

## Interactions and regulation (reference wiring, genes placed by orthology)
  Key: -> activation, -| inhibition, => induced expression, =| repressed expression, --- binding, -+- dissociation, ..> indirect effect, -/- lost interaction, ... state change.
  Orthophosphate is linked to the complex of pstB + pstA + pstC + L1P08_08500 [pstS] (relation type not given)
  Nitrate/Nitrite/Cyanate is linked to the complex of L1P08_15580 [nrtC] + L1P08_15575 [nrtB] + L1P08_15570 [nrtA] (relation type not given)
  Orthophosphoric monoester is linked to the complex of phnC + phnE + phnD (relation type not given)
  Alkanesulfonate is linked to L1P08_11305 [ssuB] (relation type not given)
  4-Amino-5-hydroxymethyl-2-methylpyrimidine/N-Formyl-4-amino-5-aminomethyl-2-methylpyrimidine is linked to the complex of L1P08_15005 [thiZ] + L1P08_15010 [thiX] + L1P08_14995 [thiY] (relation type not given)
  Thiamine is linked to the complex of L1P08_14080 [thiQ] + L1P08_14085 [thiP] + thiB (relation type not given)
  Fe3+ is linked to the complex of L1P08_03530 [afuC] group (L1P08_03530 [afuC], L1P08_10145 [afuC], L1P08_13585 [afuC], L1P08_15245 [afuC]) + L1P08_07910 [afuB] group (L1P08_07910 [afuB], L1P08_10140 [afuB], L1P08_13580 [afuB], L1P08_15250 [afuB]) + L1P08_07905 [afuA] group (L1P08_07905 [afuA], L1P08_10135 [afuA], L1P08_13590 [afuA], L1P08_13595 [afuA], L1P08_15240 [afuA], L1P08_16230 [afuA]) (relation type not given)
  Molybdate is linked to the complex of L1P08_13305 [modC] + L1P08_13300 [modB] + modA (relation type not given)
  L-Amino acid is linked to the complex of L1P08_06180 [aapP] + L1P08_06185 [aapM] + L1P08_06190 [aapQ] + L1P08_06175 [aapJ]/L1P08_06195 [aapJ] (relation type not given)
  Lipoprotein is linked to the complex of L1P08_02885 [lolD] + L1P08_02880 [lolC_E_F] (relation type not given)
  Putrescine is linked to the complex of L1P08_12105 [potI] + L1P08_12115 [potG] + L1P08_12120 [potF] + L1P08_12110 [potH] (relation type not given)
  Lipopolysaccharide is linked to the complex of lptB + L1P08_04005 [lptG] + L1P08_04000 [lptF] (relation type not given)
  Heme is linked to the complex of ccmA + ccmB + L1P08_11415 [ccmC] (relation type not given)
  Maltose/Maltodextrin is linked to ugpC group (ugpC, L1P08_07915 [malK], L1P08_15465 [malK], L1P08_12630 [msmX], L1P08_14710 [msmX]) (relation type not given)
  Betaine/Choline/L-Proline is linked to the complex of L1P08_12320 [proV] + L1P08_12315 [proW] + L1P08_12300 [proX]/L1P08_12305 [proX]/L1P08_12310 [proX] (relation type not given)
  Galactose oligosaccharide/Cyclomaltodextrin/Maltodextrin is linked to ugpC group (relation type not given)
  L-Valine/L-Leucine/L-Isoleucine is linked to the complex of L1P08_02400 [livF] group (L1P08_02400 [livF], L1P08_06105 [livF], L1P08_08790 [livF], L1P08_12205 [livF], L1P08_14325 [livF], L1P08_15135 [livF], L1P08_15960 [livF]) + L1P08_02395 [livG] group (L1P08_02395 [livG], L1P08_06110 [livG], L1P08_08795 [livG], L1P08_12210 [livG], L1P08_14320 [livG], L1P08_15130 [livG], L1P08_15965 [livG]) + L1P08_02390 [livM] group (L1P08_02390 [livM], L1P08_08775 [livM], L1P08_12195 [livM], L1P08_14315 [livM], L1P08_15125 [livM], L1P08_15950 [livM]) + L1P08_02385 [livH] group (L1P08_02385 [livH], L1P08_06120 [livH], L1P08_12200 [livH], L1P08_14310 [livH], L1P08_15120 [livH], L1P08_15955 [livH]) + L1P08_02380 [livK] group (L1P08_02380 [livK], L1P08_06125 [livK], L1P08_08785 [livK], L1P08_12295 [livK], L1P08_14305 [livK], L1P08_15115 [livK], L1P08_15970 [livK]) (relation type not given)
  Melibiose/Raffinose/Isomaltotriose is linked to the complex of ugpC/L1P08_12630 [msmX]/L1P08_14710 [msmX] + L1P08_06015 [msmG] + L1P08_06020 [msmF] + L1P08_06025 [msmE] (relation type not given)
  Mannitol/D-Sorbitol is linked to the complex of ugpC group + L1P08_15470 [smoG] + L1P08_15475 [smoF] + L1P08_15480 [smoE] (relation type not given)
  Glycine/L-Alanine/L-Glutamine is linked to L1P08_08780 [natD] (relation type not given)
  Urea is linked to the complex of urtE + urtD + urtC + urtB + urtA (relation type not given)
  Sucrose/Maltose/alpha,alpha-Trehalose is linked to the complex of L1P08_07940 [aglE] + ugpC/L1P08_12630 [msmX]/L1P08_14710 [msmX] + L1P08_07930 [aglG] + L1P08_07935 [aglF] (relation type not given)
  Oligopeptide is linked to the complex of L1P08_05725 [oppF]/L1P08_13705 [oppF] + L1P08_13700 [oppD] + L1P08_13695 [oppC] + L1P08_13690 [oppB] + L1P08_13685 [oppA] (relation type not given)
  Dipeptide/Heme/5-Aminolevulinate is linked to the complex of L1P08_02445 [dppF]/L1P08_13575 [dppF] + L1P08_13570 [dppD] + L1P08_13565 [dppC] + L1P08_13560 [dppB] + L1P08_13555 [dppA] (relation type not given)
  alpha,alpha-Trehalose/Maltose is linked to the complex of ugpC/L1P08_07915 [malK]/L1P08_15465 [malK] + L1P08_13020 [thuF] (relation type not given)
  Glutathione is linked to L1P08_05735 [gsiB] (relation type not given)
  Cellobiose is linked to ugpC/L1P08_12630 [msmX]/L1P08_14710 [msmX] (relation type not given)
  alpha-1,5-L-Arabinobiose/alpha-1,5-L-Arabinotriose/alpha-1,5-L-Arabinotetraose is linked to ugpC/L1P08_12630 [msmX]/L1P08_14710 [msmX] (relation type not given)
  Chitobiose is linked to ugpC/L1P08_12630 [msmX]/L1P08_14710 [msmX] (relation type not given)
  Phospholipid is linked to the complex of L1P08_01325 [mlaF] + L1P08_01330 [mlaE] + L1P08_01320 [mlaD] (relation type not given)
  D-Glucose/D-Mannose is linked to the complex of ugpC/L1P08_12630 [msmX]/L1P08_14710 [msmX] + L1P08_06245 [gtsC] + L1P08_06250 [gtsB] + L1P08_06255 [gtsA] (relation type not given)
  Adenosine/Inosine/Uridine is linked to the complex of L1P08_09185 [bmpA]/L1P08_15750 [bmpA] + L1P08_09170 [nupC]/L1P08_15745 [nupC] + L1P08_09180 [nupA]/L1P08_15735 [nupA] + L1P08_09175 [nupB]/L1P08_15740 [nupB] (relation type not given)
  Zinc cation is linked to the complex of znuC + L1P08_09380 [znuB] + L1P08_09370 [znuA] (relation type not given)
  Fe2+/Manganese is linked to the complex of L1P08_10385 [sitB] + L1P08_10375 [sitD] + sitC + L1P08_10390 [sitA] (relation type not given)
  D-Xylose is linked to the complex of L1P08_05965 [xylG] + L1P08_05970 [xylH] + xylF (relation type not given)
  AI-2/D-Ribose/D-Xylose is linked to the complex of L1P08_01690 [rbsA] group (L1P08_01690 [rbsA], L1P08_01925 [rbsA], L1P08_02350 [rbsA], L1P08_03270 [rbsA], L1P08_03810 [rbsA], L1P08_06335 [rbsA], L1P08_06405 [rbsA], L1P08_10205 [rbsA], L1P08_10245 [rbsA], L1P08_11320 [rbsA], L1P08_14795 [rbsA]) + L1P08_01685 [rbsC] group (L1P08_01685 [rbsC], L1P08_01920 [rbsC], L1P08_01930 [rbsC], L1P08_03260 [rbsC], L1P08_03265 [rbsC], L1P08_03805 [rbsC], L1P08_06330 [rbsC], L1P08_06340 [rbsC], L1P08_06400 [rbsC], L1P08_10210 [rbsC], L1P08_10220 [rbsC], L1P08_10250 [rbsC], L1P08_11315 [rbsC], L1P08_14785 [rbsC], L1P08_14790 [rbsC]) + L1P08_01680 [rbsB] group (L1P08_01680 [rbsB], L1P08_01915 [rbsB], L1P08_02345 [rbsB], L1P08_03255 [rbsB], L1P08_03815 [rbsB], L1P08_06325 [rbsB], L1P08_06410 [rbsB], L1P08_10200 [rbsB], L1P08_10230 [rbsB], L1P08_10240 [rbsB], L1P08_11310 [rbsB], L1P08_14800 [rbsB]) (relation type not given)
  D-Galactofuranose is linked to the complex of L1P08_12020 [ytfQ] + L1P08_12025 [ytfR] + yjfF/L1P08_12030 [ytfT] (relation type not given)
  Biotin is linked to L1P08_07320 [bioY] (relation type not given)
  D-Rhamnose is linked to the complex of L1P08_15180 [rhaT] + L1P08_15170 [rhaQ] + L1P08_15175 [rhaP] + L1P08_15165 [rhaS] (relation type not given)
  Biotin is linked to L1P08_07320 [bioY] (relation type not given)
  sn-Glycerol 3-phosphate is linked to the complex of L1P08_15330 [ugpC] + ugpE + ugpA + ugpB (relation type not given)
  Inositol 1-phosphate is linked to the complex of L1P08_15360 [inoK] + L1P08_15365 [inoG] + L1P08_15370 [inoF] + L1P08_15375 [inoE] (relation type not given)

## Genes
  L1P08_15570: ABC transporter substrate-binding protein [K15576]
  L1P08_15575: ABC transporter permease [K15577]
  L1P08_15580: ABC transporter ATP-binding protein [K15578; EC 7.3.2.4]
  L1P08_11305: ABC transporter ATP-binding protein [K15555; EC 7.6.2.14]
  L1P08_14995: ABC transporter substrate-binding protein [K15598]
  L1P08_15010: ABC transporter permease [K15599]
  L1P08_15005: ABC transporter ATP-binding protein [K15600]
  modA (L1P08_13295): molybdate ABC transporter substrate-binding protein [K02020]
  L1P08_13300: ABC transporter permease subunit [K02018]
  L1P08_13305: ATP-binding cassette domain-containing protein [K02017; EC 7.3.2.5]
  L1P08_07905: extracellular solute-binding protein [K02012]
  L1P08_10135: ABC transporter substrate-binding protein [K02012]
  L1P08_13590: ABC transporter substrate-binding protein [K02012]
  L1P08_13595: ABC transporter substrate-binding protein [K02012]
  L1P08_15240: extracellular solute-binding protein [K02012]
  L1P08_16230: ABC transporter substrate-binding protein [K02012]
  L1P08_07910: iron ABC transporter permease [K02011]
  L1P08_10140: iron ABC transporter permease [K02011]
  L1P08_13580: iron ABC transporter permease [K02011]
  L1P08_15250: iron ABC transporter permease [K02011]
  L1P08_03530: ABC transporter ATP-binding protein [K02010; EC 7.2.2.7]
  L1P08_10145: ABC transporter ATP-binding protein [K02010; EC 7.2.2.7]
  L1P08_13585: ABC transporter ATP-binding protein [K02010; EC 7.2.2.7]
  L1P08_15245: ABC transporter ATP-binding protein [K02010; EC 7.2.2.7]
  thiB (L1P08_14090): thiamine ABC transporter substrate binding subunit [K02064]
  L1P08_14085: hypothetical protein [K02063]
  L1P08_14080: ATP-binding cassette domain-containing protein [K02062; EC 7.6.2.15]
  L1P08_12120: polyamine ABC transporter substrate-binding protein [K11073]
  L1P08_12105: ABC transporter permease subunit [K11074]
  L1P08_12110: ABC transporter permease subunit [K11075]
  L1P08_12115: ABC transporter ATP-binding protein [K11076; EC 7.6.2.16]
  L1P08_12300: hypothetical protein [K02002]
  L1P08_12305: ABC transporter substrate-binding protein [K02002]
  L1P08_12310: hypothetical protein [K02002]
  L1P08_12315: proline/glycine betaine ABC transporter permease [K02001]
  L1P08_12320: glycine betaine/L-proline ABC transporter ATP-binding protein [K02000; EC 7.6.2.9]
  ugpC (L1P08_06005): sn-glycerol-3-phosphate ABC transporter ATP-binding protein UgpC [K10111; EC 7.5.2.-]
  L1P08_07915: ABC transporter ATP-binding protein [K10111; EC 7.5.2.-]
  ugpC (L1P08_10325): sn-glycerol-3-phosphate ABC transporter ATP-binding protein UgpC [K10111; EC 7.5.2.-]
  L1P08_15465: ABC transporter ATP-binding protein [K10111; EC 7.5.2.-]
  ugpC (L1P08_01755): sn-glycerol-3-phosphate ABC transporter ATP-binding protein UgpC [K10112; EC 7.5.2.-]
  ugpC (L1P08_02255): sn-glycerol-3-phosphate ABC transporter ATP-binding protein UgpC [K10112; EC 7.5.2.-]
  ugpC (L1P08_06240): sn-glycerol-3-phosphate ABC transporter ATP-binding protein UgpC [K10112; EC 7.5.2.-]
  L1P08_12630: ABC transporter ATP-binding protein [K10112; EC 7.5.2.-]
  ugpC (L1P08_13045): sn-glycerol-3-phosphate ABC transporter ATP-binding protein UgpC [K10112; EC 7.5.2.-]
  L1P08_14710: ABC transporter ATP-binding protein [K10112; EC 7.5.2.-]
  ugpC (L1P08_14940): sn-glycerol-3-phosphate ABC transporter ATP-binding protein UgpC [K10112; EC 7.5.2.-]
  L1P08_06025: ABC transporter substrate-binding protein [K10117]
  L1P08_06020: sugar ABC transporter permease [K10118]
  L1P08_06015: carbohydrate ABC transporter permease [K10119]
  L1P08_15480: sugar ABC transporter substrate-binding protein [K10227]
  L1P08_15475: sugar ABC transporter permease [K10228]
  L1P08_15470: carbohydrate ABC transporter permease [K10229]
  L1P08_07940: ABC transporter substrate-binding protein [K10232]
  L1P08_07935: sugar ABC transporter permease [K10233]
  L1P08_07930: carbohydrate ABC transporter permease [K10234]
  L1P08_13020: sugar ABC transporter permease [K10237]
  L1P08_14895: substrate-binding domain-containing protein [K23545]
  L1P08_14885: ABC transporter permease [K23546]
  L1P08_14890: sugar ABC transporter ATP-binding protein [K23547]
  L1P08_15495: sugar-binding protein [K10546]
  L1P08_15505: sugar ABC transporter permease [K10547]
  L1P08_15500: sugar ABC transporter ATP-binding protein [K10548; EC 7.5.2.-]
  L1P08_01320: MlaD family protein [K02067]
  L1P08_01330: ABC transporter permease [K02066]
  L1P08_01325: ATP-binding cassette domain-containing protein [K02065]
  L1P08_09185: BMP family ABC transporter substrate-binding protein [K07335]
  L1P08_15750: BMP family ABC transporter substrate-binding protein [K07335]
  L1P08_09175: ABC transporter permease [K23535]
  L1P08_15740: ABC transporter permease [K23535]
  L1P08_09170: ABC transporter permease [K23536]
  L1P08_15745: ABC transporter permease [K23536]
  L1P08_09180: ABC transporter ATP-binding protein [K23537]
  L1P08_15735: ABC transporter ATP-binding protein [K23537]
  L1P08_06255: ABC transporter substrate-binding protein [K17315]
  L1P08_06250: sugar ABC transporter permease [K17316]
  L1P08_06245: carbohydrate ABC transporter permease [K17317]
  L1P08_01680: substrate-binding domain-containing protein [K10439]
  L1P08_01915: sugar ABC transporter substrate-binding protein [K10439]
  L1P08_02345: sugar ABC transporter substrate-binding protein [K10439]
  L1P08_03255: sugar ABC transporter substrate-binding protein [K10439]
  L1P08_03815: sugar ABC transporter substrate-binding protein [K10439]
  L1P08_06325: sugar ABC transporter substrate-binding protein [K10439]
  L1P08_06410: substrate-binding domain-containing protein [K10439]
  L1P08_10200: sugar ABC transporter substrate-binding protein [K10439]
  L1P08_10230: substrate-binding domain-containing protein [K10439]
  L1P08_10240: sugar-binding protein [K10439]
  L1P08_11310: substrate-binding domain-containing protein [K10439]
  L1P08_14800: ABC transporter substrate-binding protein [K10439]
  L1P08_01685: ABC transporter permease [K10440]
  L1P08_01920: ABC transporter permease [K10440]
  L1P08_01930: ABC transporter permease [K10440]
  L1P08_03260: ABC transporter permease [K10440]
  L1P08_03265: ABC transporter permease [K10440]
  L1P08_03805: ABC transporter permease [K10440]
  L1P08_06330: ABC transporter permease [K10440]
  L1P08_06340: ABC transporter permease [K10440]
  L1P08_06400: ABC transporter permease [K10440]
  L1P08_10210: ABC transporter permease [K10440]
  L1P08_10220: ABC transporter permease [K10440]
  L1P08_10250: ABC transporter permease [K10440]
  L1P08_11315: ABC transporter permease [K10440]
  L1P08_14785: ABC transporter permease [K10440]
  L1P08_14790: ABC transporter permease [K10440]
  L1P08_01690: sugar ABC transporter ATP-binding protein [K10441; EC 7.5.2.7]
  L1P08_01925: sugar ABC transporter ATP-binding protein [K10441; EC 7.5.2.7]
  L1P08_02350: sugar ABC transporter ATP-binding protein [K10441; EC 7.5.2.7]
  L1P08_03270: sugar ABC transporter ATP-binding protein [K10441; EC 7.5.2.7]
  L1P08_03810: sugar ABC transporter ATP-binding protein [K10441; EC 7.5.2.7]
  L1P08_06335: sugar ABC transporter ATP-binding protein [K10441; EC 7.5.2.7]
  L1P08_06405: sugar ABC transporter ATP-binding protein [K10441; EC 7.5.2.7]
  L1P08_10205: ATP-binding cassette domain-containing protein [K10441; EC 7.5.2.7]
  L1P08_10245: sugar ABC transporter ATP-binding protein [K10441; EC 7.5.2.7]
  L1P08_11320: sugar ABC transporter ATP-binding protein [K10441; EC 7.5.2.7]
  L1P08_14795: sugar ABC transporter ATP-binding protein [K10441; EC 7.5.2.7]
  L1P08_12020: ABC transporter substrate-binding protein [K23508]
  L1P08_12030: ABC transporter permease [K23509]
  yjfF (L1P08_12035): sugar ABC transporter permease YjfF [K23509]
  L1P08_12025: sugar ABC transporter ATP-binding protein [K10820; EC 7.5.2.9]
  xylF (L1P08_05975): D-xylose ABC transporter substrate-binding protein [K10543]
  L1P08_05970: sugar ABC transporter permease [K10544]
  L1P08_05965: ATP-binding cassette domain-containing protein [K10545; EC 7.5.2.10]
  L1P08_15165: substrate-binding domain-containing protein [K10559]
  L1P08_15175: ABC transporter permease [K10560]
  L1P08_15170: ABC transporter permease [K10561]
  L1P08_15180: sugar ABC transporter ATP-binding protein [K10562; EC 7.5.2.-]
  L1P08_15375: extracellular solute-binding protein [K17237]
  L1P08_15370: ABC transporter permease subunit [K17238]
  L1P08_15365: carbohydrate ABC transporter permease [K17239]
  L1P08_15360: ABC transporter ATP-binding protein [K17240]
  ugpB (L1P08_15315): sn-glycerol-3-phosphate ABC transporter substrate-binding protein UgpB [K05813]
  ugpA (L1P08_15320): sn-glycerol-3-phosphate ABC transporter permease UgpA [K05814]
  ugpE (L1P08_15325): sn-glycerol-3-phosphate ABC transporter permease UgpE [K05815]
  L1P08_15330: sn-glycerol-3-phosphate import ATP-binding protein UgpC [K05816; EC 7.6.2.10]
  L1P08_08500: substrate-binding domain-containing protein [K02040]
  pstC (L1P08_08495): phosphate ABC transporter permease subunit PstC [K02037]
  pstA (L1P08_08490): phosphate ABC transporter permease PstA [K02038]
  pstB (L1P08_08485): phosphate ABC transporter ATP-binding protein PstB [K02036; EC 7.3.2.1]
  phnD (L1P08_00645): phosphonate ABC transporter substrate-binding protein [K02044]
  phnE (L1P08_00650): phosphonate ABC transporter, permease protein PhnE [K02042]
  phnE (L1P08_00655): phosphonate ABC transporter, permease protein PhnE [K02042]
  phnC (L1P08_00640): phosphonate ABC transporter ATP-binding protein [K02041; EC 7.3.2.2]
  L1P08_06175: amino acid ABC transporter substrate-binding protein [K09969]
  L1P08_06195: amino acid ABC transporter substrate-binding protein [K09969]
  L1P08_06190: amino acid ABC transporter permease [K09970]
  L1P08_06185: amino acid ABC transporter permease [K09971]
  L1P08_06180: amino acid ABC transporter ATP-binding protein [K09972; EC 7.4.2.1]
  L1P08_02380: branched-chain amino acid ABC transporter substrate-binding protein [K01999]
  L1P08_06125: substrate-binding protein [K01999]
  L1P08_08785: ABC transporter substrate-binding protein [K01999]
  L1P08_12295: ABC transporter substrate-binding protein [K01999]
  L1P08_14305: ABC transporter substrate-binding protein [K01999]
  L1P08_15115: branched-chain amino acid ABC transporter substrate-binding protein [K01999]
  L1P08_15970: substrate-binding domain-containing protein [K01999]
  L1P08_02385: branched-chain amino acid ABC transporter permease [K01997]
  L1P08_06120: branched-chain amino acid ABC transporter permease [K01997]
  L1P08_12200: branched-chain amino acid ABC transporter permease [K01997]
  L1P08_14310: branched-chain amino acid ABC transporter permease [K01997]
  L1P08_15120: branched-chain amino acid ABC transporter permease [K01997]
  L1P08_15955: branched-chain amino acid ABC transporter permease [K01997]
  L1P08_02390: branched-chain amino acid ABC transporter permease [K01998]
  L1P08_08775: branched-chain amino acid ABC transporter permease [K01998]
  L1P08_12195: branched-chain amino acid ABC transporter permease [K01998]
  L1P08_14315: branched-chain amino acid ABC transporter permease [K01998]
  L1P08_15125: branched-chain amino acid ABC transporter permease [K01998]
  L1P08_15950: branched-chain amino acid ABC transporter permease [K01998]
  L1P08_02395: ABC transporter ATP-binding protein [K01995]
  L1P08_06110: ABC transporter ATP-binding protein [K01995]
  L1P08_08795: ABC transporter ATP-binding protein [K01995]
  L1P08_12210: ABC transporter ATP-binding protein [K01995]
  L1P08_14320: ABC transporter ATP-binding protein [K01995]
  L1P08_15130: ABC transporter ATP-binding protein [K01995]
  L1P08_15965: ABC transporter ATP-binding protein [K01995]
  L1P08_02400: ABC transporter ATP-binding protein [K01996]
  L1P08_06105: ABC transporter ATP-binding protein [K01996]
  L1P08_08790: ABC transporter ATP-binding protein [K01996]
  L1P08_12205: ABC transporter ATP-binding protein [K01996]
  L1P08_14325: ABC transporter ATP-binding protein [K01996]
  L1P08_15135: ABC transporter ATP-binding protein [K01996]
  L1P08_15960: ABC transporter ATP-binding protein [K01996]
  L1P08_08780: branched-chain amino acid ABC transporter permease [K11956]
  urtA (L1P08_00845): urea ABC transporter substrate-binding protein [K11959]
  urtB (L1P08_00840): urea ABC transporter permease subunit UrtB [K11960]
  urtC (L1P08_00835): urea ABC transporter permease subunit UrtC [K11961]
  urtD (L1P08_00830): urea ABC transporter ATP-binding protein UrtD [K11962]
  urtE (L1P08_00825): urea ABC transporter ATP-binding subunit UrtE [K11963]
  L1P08_13685: peptide ABC transporter substrate-binding protein [K15580]
  L1P08_13690: ABC transporter permease subunit [K15581]
  L1P08_13695: ABC transporter permease subunit [K15582]
  L1P08_13700: ABC transporter ATP-binding protein [K15583]
  L1P08_05725: ATP-binding cassette domain-containing protein [K10823]
  L1P08_13705: dipeptide ABC transporter ATP-binding protein [K10823]
  L1P08_13555: ABC transporter substrate-binding protein [K12368]
  L1P08_13560: ABC transporter permease subunit [K12369]
  L1P08_13565: ABC transporter permease subunit [K12370]
  L1P08_13570: ABC transporter ATP-binding protein [K12371]
  L1P08_02445: ATP-binding cassette domain-containing protein [K12372]
  L1P08_13575: dipeptide ABC transporter ATP-binding protein [K12372]
  L1P08_05735: ABC transporter substrate-binding protein [K13889]
  L1P08_09370: zinc ABC transporter substrate-binding protein [K09815]
  L1P08_09380: metal ABC transporter permease [K09816]
  znuC (L1P08_09375): zinc ABC transporter ATP-binding protein ZnuC [K09817; EC 7.2.2.20]
  L1P08_10390: metal ABC transporter substrate-binding protein [K11604]
  sitC (L1P08_10380): iron/manganese ABC transporter permease subunit SitC [K11605]
  L1P08_10375: metal ABC transporter permease [K11606]
  L1P08_10385: manganese/iron ABC transporter ATP-binding protein [K11607]
  L1P08_07320: biotin transporter BioY [K03523]
  L1P08_02880: ABC transporter permease [K09808]
  L1P08_02885: ABC transporter ATP-binding protein [K09810; EC 7.6.2.-]
  L1P08_11415: heme ABC transporter permease [K02195]
  ccmB (L1P08_11420): heme exporter protein CcmB [K02194]
  ccmA (L1P08_11425): heme ABC exporter ATP-binding protein CcmA [K02193; EC 7.6.2.5]
  L1P08_04000: LptF/LptG family permease [K07091]
  L1P08_04005: LptF/LptG family permease [K11720]
  lptB (L1P08_09820): LPS export ABC transporter ATP-binding protein [K06861; EC 7.5.2.5]
  L1P08_12420: ABC transporter permease [K09811]
  ftsE (L1P08_12425): cell division ATP-binding protein FtsE [K09812]
  L1P08_12055: ABC transporter ATP-binding protein/permease [K18889]
  L1P08_12050: ABC transporter ATP-binding protein/permease [K18890]
  L1P08_02130: ABC transporter ATP-binding protein/permease [K24821]
  L1P08_06460: ABC transporter ATP-binding protein/permease [K18893]
  L1P08_06865: ABC transporter ATP-binding protein/permease [K18893]
  L1P08_06870: ABC transporter ATP-binding protein/permease [K18893]
  L1P08_06875: ABC transporter ATP-binding protein/permease [K18893]
  L1P08_07275: type I secretion system permease/ATPase [K12541]

Name of this pathway: ABC transporters - Mariluticola halotolerans
KEGG pathway mhar02010
Class: Environmental Information Processing > Membrane transport
